Organism: Brassica oleracea
Source: MapMan bin assignment (PLAZA 5.0)

Genes assigned to this bin (2):
- BolC8t51529H
- BolC4t26923H

MapMan bin: Protein biosynthesis > organelle machinery > plastidial ribosome > large ribosomal subunit proteome > component psRPL35
Identifier: 17.7.2.1.30
Parent bin: Protein biosynthesis > organelle machinery > plastidial ribosome > large ribosomal subunit proteome
